Lysine biosynthesis - Halioxenophilus aromaticivorans
KEGG pathway haro00300
Organism: Halioxenophilus aromaticivorans (Prokaryotes > Bacteria > other Gammaproteobacteria > Halioxenophilus)
The steps and any description are KEGG's general ones. This genome's genes are matched to them by orthology.
Only part of this genome's gene assignments is listed here.
Class: Metabolism > Amino acid metabolism

## Lysine biosynthesis, succinyl-DAP pathway, aspartate => lysine (module M00016, complete in this genome)
1) L-Aspartate => 4-Phospho-L-aspartate. Reaction R00480.
2) 4-Phospho-L-aspartate => L-Aspartate 4-semialdehyde. L-Aspartate 4-semialdehyde + Orthophosphate + NADP+ <=> 4-Phospho-L-aspartate + NADPH + H+ (R02291, EC 1.2.1.11). Catalysed by aspartate-semialdehyde dehydrogenase: asd (R50071_25500).
3) L-Aspartate 4-semialdehyde => (2S,4S)-4-Hydroxy-2,3,4,5-tetrahydrodipicolinate. L-Aspartate 4-semialdehyde + Pyruvate <=> (2S,4S)-4-Hydroxy-2,3,4,5-tetrahydrodipicolinate + H2O (R10147, EC 4.3.3.7). Catalysed by 4-hydroxy-tetrahydrodipicolinate synthase: dapA_1 (R50071_16300), dapA_2 (R50071_42280).
4) (2S,4S)-4-Hydroxy-2,3,4,5-tetrahydrodipicolinate => 2,3,4,5-Tetrahydrodipicolinate. 2,3,4,5-Tetrahydrodipicolinate + NAD+ + H2O <=> (2S,4S)-4-Hydroxy-2,3,4,5-tetrahydrodipicolinate + NADH + H+ (R04198, EC 1.17.1.8). Catalysed by 4-hydroxy-tetrahydrodipicolinate reductase: dapB (R50071_38620). Alternatively: 2,3,4,5-Tetrahydrodipicolinate + NADP+ + H2O <=> (2S,4S)-4-Hydroxy-2,3,4,5-tetrahydrodipicolinate + NADPH + H+ (R04199, EC 1.17.1.8). Catalysed by 4-hydroxy-tetrahydrodipicolinate reductase: dapB.
5) 2,3,4,5-Tetrahydrodipicolinate => N-Succinyl-2-L-amino-6-oxoheptanedioate. Succinyl-CoA + 2,3,4,5-Tetrahydrodipicolinate + H2O <=> CoA + N-Succinyl-2-L-amino-6-oxoheptanedioate (R04365, EC 2.3.1.117). Catalysed by 2,3,4,5-tetrahydropyridine-2,6-dicarboxylate N-succinyltransferase: dapD (R50071_13720).
6) N-Succinyl-2-L-amino-6-oxoheptanedioate <=> N-Succinyl-LL-2,6-diaminoheptanedioate. N-Succinyl-LL-2,6-diaminoheptanedioate + 2-Oxoglutarate <=> N-Succinyl-2-L-amino-6-oxoheptanedioate + L-Glutamate (R04475, EC 2.6.1.17). Catalysed by N-succinyldiaminopimelate aminotransferase: dapC (R50071_13750).
7) N-Succinyl-LL-2,6-diaminoheptanedioate => LL-2,6-Diaminoheptanedioate. N-Succinyl-LL-2,6-diaminoheptanedioate + H2O <=> Succinate + LL-2,6-Diaminoheptanedioate (R02734, EC 3.5.1.18). Catalysed by succinyl-diaminopimelate desuccinylase: dapE (R50071_13710).
8) LL-2,6-Diaminoheptanedioate <=> meso-2,6-Diaminoheptanedioate (R02735, EC 5.1.1.7). Catalysed by diaminopimelate epimerase: dapF (R50071_45540).
9) meso-2,6-Diaminoheptanedioate => L-Lysine. meso-2,6-Diaminoheptanedioate <=> L-Lysine + CO2 (R00451, EC 4.1.1.20). Catalysed by diaminopimelate decarboxylase: lysA (R50071_45530).

## Further reactions
  meso-2,6-Diaminoheptanedioate => UDP-N-acetylmuramoyl-L-alanyl-gamma-D-glutamyl-meso-2,6-diaminopimelate. ATP + UDP-N-acetylmuramoyl-L-alanyl-D-glutamate + meso-2,6-Diaminoheptanedioate <=> ADP + Orthophosphate + UDP-N-acetylmuramoyl-L-alanyl-gamma-D-glutamyl-meso-2,6-diaminopimelate (R02788, EC 6.3.2.13). Catalysed by UDP-N-acetylmuramoyl-L-alanyl-D-glutamate--2,6-diaminopimelate ligase: murE (R50071_14280).
  UDP-N-acetylmuramoyl-L-alanyl-gamma-D-glutamyl-meso-2,6-diaminopimelate => UDP-N-acetylmuramoyl-L-alanyl-D-glutamyl-6-carboxy-L-lysyl-D-alanyl-D-alanine. ATP + UDP-N-acetylmuramoyl-L-alanyl-gamma-D-glutamyl-meso-2,6-diaminopimelate + D-Alanyl-D-alanine <=> ADP + Orthophosphate + UDP-N-acetylmuramoyl-L-alanyl-D-glutamyl-6-carboxy-L-lysyl-D-alanyl-D-alanine (R04617, EC 6.3.2.10). Catalysed by UDP-N-acetylmuramoyl-tripeptide--D-alanyl-D-alanine ligase: R50071_14290.

## Modules complete in this genome
  Lysine biosynthesis, succinyl-DAP pathway, aspartate => lysine (M00016)
